Pathway: Fructose and mannose metabolism - Candidatus Methanogranum gryphiswaldense
KEGG pathway meuz00051
Organism: Candidatus Methanogranum gryphiswaldense (Prokaryotes > Archaea > Thermoplasmatota > Methanogranum)
Derived from the reference map by orthology, which does not show that the pathway is active here.
Class: Metabolism > Carbohydrate metabolism

GDP-Man biosynthesis, Fru-6P => GDP-Man (module M01000, complete in this genome)
(1) D-Fructose 6-phosphate <=> D-Mannose 6-phosphate. D-Mannose 6-phosphate <=> D-Fructose 6-phosphate (R00772, EC 5.3.1.8). Catalysed by glucose/mannose-6-phosphate isomerase: KRP56_05235.
(2) D-Mannose 6-phosphate <=> D-Mannose 1-phosphate (R01818, EC 5.4.2.8). Catalysed by phosphomannomutase / phosphoglucomutase: glmM (KRP56_01235).
(3) D-Mannose 1-phosphate => GDP-mannose. GTP + D-Mannose 1-phosphate <=> Diphosphate + GDP-mannose (R00885, EC 2.7.7.13). Catalysed by mannose-1-phosphate guanylyltransferase: KRP56_00620.

Further reactions
  D-Fructose 1,6-bisphosphate => D-Fructose 6-phosphate. D-Fructose 1,6-bisphosphate + H2O <=> D-Fructose 6-phosphate + Orthophosphate (R00762, EC 3.1.3.11). Catalysed by fructose 1,6-bisphosphate aldolase/phosphatase: KRP56_03560.
  D-Fructose 1,6-bisphosphate <=> D-Glyceraldehyde 3-phosphate. D-Fructose 1,6-bisphosphate <=> Glycerone phosphate + D-Glyceraldehyde 3-phosphate (R01068, EC 4.1.2.13). Catalysed by fructose 1,6-bisphosphate aldolase/phosphatase: KRP56_03560; fructose-bisphosphate aldolase / 2-amino-3,7-dideoxy-D-threo-hept-6-ulosonate synthase: KRP56_01775, KRP56_03645.
  D-Glyceraldehyde 3-phosphate <=> Glycerone phosphate (R01015, EC 5.3.1.1). Catalysed by triosephosphate isomerase (TIM): tpiA (KRP56_03555).
  D-Fructose 1-phosphate <=> Glycerone phosphate + D-Glyceraldehyde (R02568, EC 4.1.2.13). Catalysed by fructose 1,6-bisphosphate aldolase/phosphatase: KRP56_03560; fructose-bisphosphate aldolase / 2-amino-3,7-dideoxy-D-threo-hept-6-ulosonate synthase: KRP56_01775, KRP56_03645.
  L-Fuculose 1-phosphate => (S)-Lactaldehyde + Glycerone phosphate. L-Fuculose 1-phosphate <=> Glycerone phosphate + (S)-Lactaldehyde (R02262, EC 4.1.2.17). Catalysed by L-fuculose-phosphate aldolase: KRP56_01255.

Modules complete in this genome
  GDP-Man biosynthesis, Fru-6P => GDP-Man (M01000)
